Organism: Mesoplasma tabanidae. Proteins placed by automatic annotation (unreviewed entries).

Sub-pathway: GMP from XMP (L-Gln route)
Step 1 of 1: GMP synthase (glutamine-hydrolyzing) (EC 6.3.5.2). Genes: guaA (MTABA_v1c03840, A0A2K8P7J7)
  XMP + L-glutamine + ATP + H2O = GMP + L-glutamate + AMP + diphosphate + 2 H(+) [RHEA:11680]

Pathway: GMP biosynthesis (purine metabolism) in Mesoplasma tabanidae.
